Amino acid metabolism > degradation > aromatic amino acid > tyrosine > fumarylacetoacetate hydrolase (FAH)
Beta vulgaris, MapMan bin assignment (PLAZA 5.0)

Identifier: 4.2.8.4.4
Parent bin: Amino acid metabolism > degradation > aromatic amino acid > tyrosine

Genes assigned to this bin (1):
- EL10Ac8g20177
